Protein biosynthesis > aminoacyl-tRNA synthetase activities > lysine-tRNA ligase
Trifolium pratense, MapMan bin assignment (PLAZA 5.0)

Identifier: 17.2.13
Parent bin: Protein biosynthesis > aminoacyl-tRNA synthetase activities

Genes assigned to this bin (3):
- TPR.G32117
- TPR.G32150
- TPR.G9243
